Prostaglandin biosynthesis in Daphnia magna

Class: Lipid metabolism. Proteins placed by automatic annotation (unreviewed entries).

Member: prostaglandin-E synthase (EC 5.3.99.3). Genes: APZ42_023164 (A0A0P5YSI9)
  prostaglandin H2 = prostaglandin E2 [RHEA:12893]
  prostaglandin H2 = (12S)-hydroxy-(5Z,8E,10E)-heptadecatrienoate + malonaldehyde [RHEA:48644]
